One subsystem of Gut microbiome atlas model msp_0861, a genome-scale metabolic model of unclassified Oscillibacter (metagenomic species pangenome msp_0861): 10 reactions.
The model file names no subsystems; reactions are grouped by the subsystem or pathway that their identifiers have in BiGG, VMH, KEGG or MetaCyc, so a group may be only a fragment of its pathway.

1. 1-Deoxy-D-xylulose-5-phosphate pyruvate-lyase (carboxylating), EC 2.2.1.7
   Pyruvate + H+ + Glyceraldehyde3-phosphate -> CO2 + 1-deoxy-D-xylulose5-phosphate  (cytosol)

2. L-cysteine:[ThiI] sulfurtransferase, EC 2.8.1.7
   L-Cysteine + C15811 <-> L-Alanine + C15812  (cytosol)

3. Thiamin diphosphate phosphohydrolase, EC 3.6.1.15
   H2O + TPP -> Phosphate + H+ + Thiamine phosphate  (cytosol)

4. thiamin phosphatase, extracellular, EC 3.1.3.-, 3.1.3.2
   H2O + Thiamine phosphate -> Phosphate + H+ + Thiamin  (cytosol)

5. ATP:thiamin pyrophosphotransferase, EC 2.7.6.2
   ATP + Thiamin -> AMP + TPP  (cytosol)

6. ATP:thiamin pyrophosphotransferase, EC 2.7.4.15, 2.7.6.2
   ATP + TPP <-> ADP + Thiamin triphosphate  (cytosol)

7. Thiamin hydrolase, EC 3.5.99.2
   H2O + Thiamin -> H+ + Toxopyrimidine + 4-Methyl-5--2-hydroxyethyl-thiazole  (cytosol)

8. ATP:4-amino-5-hydroxymethyl-2-methylpyrimidine 5-phosphotransferase, EC 2.7.1.49
   ATP + Toxopyrimidine -> ADP + 4-Amino-5-phosphomethyl-2-methylpyrimidine  (cytosol)

9. ATP:4-amino-2-methyl-5-phosphomethylpyrimidine phosphotransferase, EC 2.7.4.7
   ATP + 4-Amino-5-phosphomethyl-2-methylpyrimidine <-> ADP + 4-Amino-2-methyl-5-diphosphomethylpyrimidine  (cytosol)

10. 2-Methyl-4-amino-5-hydroxymethylpyrimidine-diphosphate:4-methyl-5-, EC 2.5.1.3
   H+ + 4-Methyl-5--2-phosphoethyl-thiazole + 4-Amino-2-methyl-5-diphosphomethylpyrimidine <-> PPi + Thiamine phosphate  (cytosol)

Subsystem: Thiamine metabolism